Organism: Aspergillus thermomutatus. Proteins placed by automatic annotation (unreviewed entries).

Sub-pathway: L-ornithine and urea from L-arginine
Step 1 of 1: arginase (EC 3.5.3.1). Genes: CDV56_109126 (A0A397HUL4)
  L-arginine + H2O = urea + L-ornithine [RHEA:20569]

Pathway: urea cycle (nitrogen metabolism) in Aspergillus thermomutatus.
